# Terpenoid backbone biosynthesis - Flavobacterium alkalisoli
KEGG pathway fak00900
Organism: Flavobacterium alkalisoli (Prokaryotes > Bacteria > Bacteroidota > Flavobacterium)
Genes are placed on KEGG's reference pathway by orthology. The organism may not use every step.
Class: Metabolism > Metabolism of terpenoids and polyketides

[C10-C20 isoprenoid biosynthesis, bacteria (module M00364, complete in this genome)]
Step 1: Dimethylallyl diphosphate + Isopentenyl diphosphate => Geranyl diphosphate. Dimethylallyl diphosphate + Isopentenyl diphosphate <=> Diphosphate + Geranyl diphosphate (R01658, EC 2.5.1.1). Catalysed by geranylgeranyl diphosphate synthase, type II: FUA48_02580.
Step 2: Geranyl diphosphate + Isopentenyl diphosphate => trans,trans-Farnesyl diphosphate. Geranyl diphosphate + Isopentenyl diphosphate <=> Diphosphate + trans,trans-Farnesyl diphosphate (R02003, EC 2.5.1.10). Catalysed by geranylgeranyl diphosphate synthase, type II: FUA48_02580.
Step 3: trans,trans-Farnesyl diphosphate + Isopentenyl diphosphate => Geranylgeranyl diphosphate. trans,trans-Farnesyl diphosphate + Isopentenyl diphosphate <=> Diphosphate + Geranylgeranyl diphosphate (R02061, EC 2.5.1.29). Catalysed by geranylgeranyl diphosphate synthase, type II: FUA48_02580.

[C5 isoprenoid biosynthesis, mevalonate pathway (module M00095, partly present)]
Step 1: Acetyl-CoA <=> Acetoacetyl-CoA. 2 Acetyl-CoA <=> CoA + Acetoacetyl-CoA (R00238, EC 2.3.1.9). Catalysed by acetyl-CoA C-acetyltransferase: FUA48_12555, FUA48_13060, FUA48_02305.
Step 2: Acetoacetyl-CoA + Acetyl-CoA => (S)-3-Hydroxy-3-methylglutaryl-CoA. (S)-3-Hydroxy-3-methylglutaryl-CoA + CoA <=> Acetyl-CoA + H2O + Acetoacetyl-CoA (R01978, EC 2.3.3.10). Catalysed by hydroxymethylglutaryl-CoA synthase: FUA48_04870.
Step 3: (S)-3-Hydroxy-3-methylglutaryl-CoA => (R)-Mevalonate. Reaction R02082. No gene is listed for this step.
Step 4: (R)-Mevalonate => (R)-5-Phosphomevalonate. ATP + (R)-Mevalonate <=> ADP + (R)-5-Phosphomevalonate (R02245, EC 2.7.1.36). Catalysed by mevalonate kinase: FUA48_01835.
Step 5: (R)-5-Phosphomevalonate => (R)-5-Diphosphomevalonate. Reaction R03245. No gene is listed for this step.
Step 6: (R)-5-Diphosphomevalonate => Isopentenyl diphosphate. ATP + (R)-5-Diphosphomevalonate <=> ADP + Orthophosphate + Isopentenyl diphosphate + CO2 (R01121, EC 4.1.1.33). Catalysed by diphosphomevalonate decarboxylase: mvaD (FUA48_01840).
Step 7: Isopentenyl diphosphate <=> Dimethylallyl diphosphate (R01123, EC 5.3.3.2). Catalysed by isopentenyl-diphosphate Delta-isomerase: FUA48_07785.

[Further reactions]
  (S)-3-Hydroxy-3-methylglutaryl-CoA <=> (R)-Mevalonate. (R)-Mevalonate + CoA + 2 NAD+ <=> (S)-3-Hydroxy-3-methylglutaryl-CoA + 2 NADH + 2 H+ (R02081, EC 1.1.1.88). Catalysed by hydroxymethylglutaryl-CoA reductase: FUA48_06450.
  D-Glyceraldehyde 3-phosphate + Pyruvate <=> 1-Deoxy-D-xylulose 5-phosphate. Pyruvate + D-Glyceraldehyde 3-phosphate <=> 1-Deoxy-D-xylulose 5-phosphate + CO2 (R05636, EC 2.2.1.7). Catalysed by 1-deoxy-D-xylulose-5-phosphate synthase: FUA48_02195.
  trans,trans-Farnesyl diphosphate => di-trans,poly-cis-Undecaprenyl diphosphate. trans,trans-Farnesyl diphosphate + 8 Isopentenyl diphosphate <=> di-trans,poly-cis-Undecaprenyl diphosphate + 8 Diphosphate (R06447, EC 2.5.1.31). Catalysed by undecaprenyl diphosphate synthase: FUA48_01730.
  trans,trans-Farnesyl diphosphate => all-trans-Octaprenyl diphosphate. trans,trans-Farnesyl diphosphate + 5 Isopentenyl diphosphate <=> all-trans-Octaprenyl diphosphate + 5 Diphosphate (R09248, EC 2.5.1.90). Catalysed by octaprenyl-diphosphate synthase: FUA48_01375.

[Modules complete in this genome]
  C10-C20 isoprenoid biosynthesis, bacteria (M00364)
